UDP-L-arabinose biosynthesis in Selaginella moellendorffii

Organism: Selaginella moellendorffii. PlantSEED functional roles with their genes and reactions; genes were assigned by protein similarity to curated Arabidopsis enzymes.

UDP-arabinose 4-epimerase (EC 5.1.3.5)
  genes: 267212
  UDP-L-arabinose <=> UDP-xylose
UDP-sugar pyrophosphorylase (EC 2.7.7.64)
  genes: 100378, 167999
  UTP + H+ + beta-L-Arabinose 1-phosphate <=> PPi + UDP-L-ARABINOSE
  PPi + UDPgalacturonate <=> UTP + H+ + D-Galacturonate 1-phosphate
  UTP + H+ + 1-Phospho-alpha-D-glucuronate <=> PPi + UDPglucuronate
L-arabinokinase (EC 2.7.1.46)
  genes: 98990
  ATP + alpha-L-Arabinose <=> ADP + H+ + beta-L-Arabinose 1-phosphate

Class: Carbohydrates

MetaCyc pathways covered: UDP-β-L-arabinose biosynthesis I (from UDP-α-D-xylose); UDP-β-L-arabinose biosynthesis II (from β-L-arabinose)